Pathway: Lysine degradation - Bifidobacterium pullorum subsp. gallinarum
KEGG pathway bgx00310
Organism: Bifidobacterium pullorum subsp. gallinarum (Prokaryotes > Bacteria > Actinomycetota > Bifidobacterium)
The steps and any description are KEGG's general ones. This genome's genes are matched to them by orthology.
Class: Metabolism > Amino acid metabolism

Reactions:
  Enzyme N6-(dihydrolipoyl)lysine => Enzyme N6-(lipoyl)lysine. Enzyme N6-(dihydrolipoyl)lysine + NAD+ <=> Enzyme N6-(lipoyl)lysine + NADH + H+ (R07618, EC 1.8.1.4). Catalysed by dihydrolipoyl dehydrogenase: ESN35_07070.
  4-Trimethylammoniobutanal => 4-Trimethylammoniobutanoate. 4-Trimethylammoniobutanal + NAD+ + H2O <=> 4-Trimethylammoniobutanoate + NADH + H+ (R03283, EC 1.2.1.3). Catalysed by aldehyde dehydrogenase (NAD+): ESN35_07795.
